Plastid glycolysis

Organism: Nicotiana attenuata
Source: Plant Reactome R-NAT-1119424; GO: glycolytic process (GO:0006096)

Inferred computationally, by protein orthology, from the curated rice pathway; names of forms and residue numbers follow that pathway's proteins.

Part of: Carbohydrate metabolism

Steps, following the curated links (steps without a link are placed after those that make their inputs):

1. dihydroxyacetone phosphate <=> D-glyceraldehyde 3-phosphate [plastid]
DHAP -> GA3P
Location: plastid stroma
Catalyst: Homologues of triosephosphate isomerase (LOC_OS09G36450.1), triose-phosphate isomerase activity (EC 5.3.1.1)
Where:
  DHAP = glycerone phosphate(2-)
  GA3P = D-glyceraldehyde 3-phosphate(2-)
  Homologues of triosephosphate isomerase (LOC_OS09G36450.1) = any of TPIP1_0, TPIP1_1
Next: step 2

2. D-glyceraldehyde 3-phosphate + NADP+ + orthophosphate <=> 1,3-bisphospho-D-glycerate + NADPH + H+ [plastid]
GA3P + NADP+ + Pi -> 1,3-Bisphospho-D-glycerate + NADPH + H+
Location: plastid stroma
Catalyst: GAPDH complex, glyceraldehyde-3-phosphate dehydrogenase (NADP+) (phosphorylating) activity (EC 1.2.1.13)
Where:
  1,3-Bisphospho-D-glycerate = 3-phosphonato-D-glyceroyl phosphate(4-)
  GAPDH complex = complex of 2 GAPA, 2 Homologues of GAPB (LOC_Os03g03720)
  Homologues of GAPB (LOC_Os03g03720) = any of GAPB_0, GAPB_1

3. alpha-D-glucose + ATP => alpha-D-glucose 6-phosphate + ADP [plastid]
Glc + ATP -> Glc6P + ADP
Location: plastid stroma
Catalyst: HXK2_1, hexokinase activity (EC 2.7.1.1)
Where:
  Glc = alpha-D-glucose
  Glc6P = alpha-D-glucose 6-phosphate(2-)

Genes (6): GAPA, GAPB_0, GAPB_1, HXK2_1, TPIP1_0, TPIP1_1